A KEGG organism pathway
Organism: Geovibrio thiophilus (Prokaryotes > Bacteria > Deferribacterota > Geovibrio)
Projected from a reference pathway through KEGG orthologs, so not all of it need apply to this organism.

## Reaction sequence 1
1) GDP-mannose => GDP-4-dehydro-6-deoxy-D-mannose. GDP-mannose <=> GDP-4-dehydro-6-deoxy-D-mannose + H2O (R00888, EC 4.2.1.47). Catalysed by GDPmannose 4,6-dehydratase: gmd (EP073_12505).
2) GDP-4-dehydro-6-deoxy-D-mannose => GDP-L-fucose. GDP-L-fucose + NADP+ <=> GDP-4-dehydro-6-deoxy-D-mannose + NADPH + H+ (R05692, EC 1.1.1.271). Catalysed by GDP-L-fucose synthase: EP073_12500.

## Reaction sequence 2 (genes listed for only part of it)
1) UDP-N-acetyl-alpha-D-glucosamine => UDP-2-acetamido-2,6-dideoxy-beta-L-arabino-hexos-4-ulose. UDP-N-acetyl-alpha-D-glucosamine <=> UDP-2-acetamido-2,6-dideoxy-beta-L-arabino-hexos-4-ulose + H2O (R09697, EC 4.2.1.115). Catalysed by UDP-N-acetylglucosamine 4,6-dehydratase: pseB (EP073_12665).
2) UDP-2-acetamido-2,6-dideoxy-beta-L-arabino-hexos-4-ulose => UDP-4-amino-4,6-dideoxy-N-acetyl-beta-L-altrosamine. Reaction R09825. No gene is listed for this step.
3) UDP-4-amino-4,6-dideoxy-N-acetyl-beta-L-altrosamine => UDP-2,4-bis(acetamido)-2,4,6-trideoxy-beta-L-altropyranose. Reaction R09842. No gene is listed for this step.
4) UDP-2,4-bis(acetamido)-2,4,6-trideoxy-beta-L-altropyranose => 2,4-Bis(acetamido)-2,4,6-trideoxy-beta-L-altropyranose. UDP-2,4-bis(acetamido)-2,4,6-trideoxy-beta-L-altropyranose + H2O <=> 2,4-Bis(acetamido)-2,4,6-trideoxy-beta-L-altropyranose + UDP (R09834, EC 3.6.1.57). Catalysed by UDP-2,4-diacetamido-2,4,6-trideoxy-beta-L-altropyranose hydrolase: EP073_12680.
5) 2,4-Bis(acetamido)-2,4,6-trideoxy-beta-L-altropyranose => Pseudaminic acid. 2,4-Bis(acetamido)-2,4,6-trideoxy-beta-L-altropyranose + Phosphoenolpyruvate + H2O <=> Pseudaminic acid + Orthophosphate (R09841, EC 2.5.1.97). Catalysed by pseudaminic acid synthase: pseI (EP073_12670).
6) Pseudaminic acid => CMP-pseudaminic acid. Reaction R09843. No gene is listed for this step.

## Further reactions
UDP-glucose => UDP-glucuronate. UDP-glucose + H2O + 2 NAD+ <=> UDP-glucuronate + 2 NADH + 2 H+ (R00286, EC 1.1.1.22). Catalysed by UDPglucose 6-dehydrogenase: EP073_00330.
dTDP-glucose => dTDP-4-oxo-6-deoxy-D-glucose. dTDP-glucose <=> dTDP-4-oxo-6-deoxy-D-glucose + H2O (R06513, EC 4.2.1.46). Catalysed by dTDP-glucose 4,6-dehydratase: EP073_00325.
UDP-2-acetamido-2-deoxy-alpha-D-ribo-hex-3-uluronate => UDP-2-acetamido-3-amino-2,3-dideoxy-alpha-D-glucuronate. UDP-2-acetamido-2-deoxy-alpha-D-ribo-hex-3-uluronate + L-Glutamate <=> UDP-2-acetamido-3-amino-2,3-dideoxy-alpha-D-glucuronate + 2-Oxoglutarate (R10141, EC 2.6.1.98). Catalysed by UDP-2-acetamido-2-deoxy-ribo-hexuluronate aminotransferase: EP073_02335.
D-Mannose 1-phosphate <=> GDP-mannose. GTP + D-Mannose 1-phosphate <=> Diphosphate + GDP-mannose (R00885, EC 2.7.7.13). Catalysed by mannose-1-phosphate guanylyltransferase: EP073_12445.
D-Glucose 1-phosphate <=> UDP-glucose. UTP + D-Glucose 1-phosphate <=> Diphosphate + UDP-glucose (R00289, EC 2.7.7.9). Catalysed by UTP--glucose-1-phosphate uridylyltransferase: galU (EP073_12075).
N-Acetyl-alpha-D-glucosamine 1-phosphate => UDP-N-acetyl-alpha-D-glucosamine. UTP + N-Acetyl-alpha-D-glucosamine 1-phosphate <=> Diphosphate + UDP-N-acetyl-alpha-D-glucosamine (R00416, EC 2.7.7.23). Catalysed by bifunctional UDP-N-acetylglucosamine pyrophosphorylase / glucosamine-1-phosphate N-acetyltransferase: glmU (EP073_01235).

## Other genes on the map
galE (EP073_12430): UDP-glucose 4-epimerase GalE [K01784; EC 5.1.3.2]
EP073_12515: NAD-dependent epimerase [K08679; EC 5.1.3.6]

The pathway described above: O-Antigen nucleotide sugar biosynthesis - Geovibrio thiophilus
KEGG pathway gtl00541
Class: Metabolism > Glycan biosynthesis and metabolism

## Modules complete in this genome
CMP-KDO biosynthesis, ribulose-5P => CMP-KDO (M00063)
ADP-LDmanHep biosynthesis, sedoheptulose-7P => ADP-LDmanHep (M00064)
GDP-L-Fuc biosynthesis, GDP-Man => GDP-L-Fuc (M01016)
